# Novobiocin biosynthesis - Cupriavidus basilensis
KEGG pathway cbw00401
Organism: Cupriavidus basilensis (Prokaryotes > Bacteria > Betaproteobacteria > Cupriavidus)
Genes are placed on KEGG's reference pathway by orthology. The organism may not use every step.
Class: Metabolism > Biosynthesis of other secondary metabolites

[Reactions]
  L-Tyrosine <=> 3-(4-Hydroxyphenyl)pyruvate. L-Tyrosine + 2-Oxoglutarate <=> 3-(4-Hydroxyphenyl)pyruvate + L-Glutamate (R00734, EC 2.6.1.1, 2.6.1.57, 2.6.1.9). Catalysed by aspartate aminotransferase: RR42_s3049; histidinol-phosphate aminotransferase: RR42_m0923, RR42_m3840; aromatic-amino-acid transaminase: RR42_m1237, RR42_s2657.
  Prephenate => 3-(4-Hydroxyphenyl)pyruvate. Prephenate + NAD+ <=> 3-(4-Hydroxyphenyl)pyruvate + CO2 + NADH + H+ (R01728, EC 1.3.1.12). Catalysed by prephenate dehydrogenase: RR42_m0924.
